Organism: Arabidopsis lyrata
Source: AlyrataCyc enzyme list, placed on PMN pathways by enzyme name (computationally predicted pathway/genome database)

Reaction steps:
1. an octanoyl-[acp] + a [lipoyl-carrier protein]-L-lysine => a [lipoyl-carrier protein] N6-octanoyl-L-lysine + a soluble [acyl-carrier protein] + H+ (EC 2.3.1.181)
   enzyme: octanoyl transferase, encoded by AL1G53870, AL2G20100, AL1G14330, AL7G21020
2. 2 S-adenosyl-L-methionine + a [lipoyl-carrier protein] N6-octanoyl-L-lysine + an [Fe-S] cluster scaffold protein carrying a [4Fe-4S]+2 cluster + 6 H+ + 2 reduced ferredoxin [iron-sulfur] cluster => a [lipoyl-carrier protein]-N6-[(R)-dihydrolipoyl]-L-lysine + 2 5'-deoxyadenosine + 2 L-methionine + an [Fe-S] cluster scaffold protein + 2 S2- + 4 Fe2+ + 2 oxidized ferredoxin [iron-sulfur] cluster (EC 2.8.1.8)
   enzyme: lipoyl synthase, encoded by AL6G18880, AL3G54110, AL3G54090

Genes (7): AL1G53870, AL2G20100, AL1G14330, AL7G21020, AL6G18880, AL3G54110, AL3G54090

Pathway name: lipoate biosynthesis and incorporation I

Identifier: PWY0-501
Pathway class: Lipoate Biosynthesis and Salvage
Linked pathways: an octanoyl-[acp] -> palmitate biosynthesis II (bacteria and plants); an octanoyl-[acp] -> palmitate biosynthesis II (bacteria and plants)
Evidence in the reference record: experimental

Summary (from the reference record of this pathway):
In Arabidopsis, elements of the pathway for lipoate biosynthesis appear to be present in both chloroplasts and mitochondria [PMID 12062419]. Lipoate synthase is found in both of these organelles [PMID 9808738, 12062419]. There is also evidence that octanoyl-ACP is produced in spinach [PMID 1988450] and pea [PMID 10671542].
